Tyrosine metabolism - Peptoclostridium acidaminophilum
KEGG pathway eac00350
Organism: Peptoclostridium acidaminophilum (Prokaryotes > Bacteria > Clostridia > Peptoclostridium)
Projected from a reference pathway through KEGG orthologs, so not all of it need apply to this organism.
Class: Metabolism > Amino acid metabolism

Reactions:
L-Tyrosine <=> 3-(4-Hydroxyphenyl)pyruvate. L-Tyrosine + 2-Oxoglutarate <=> 3-(4-Hydroxyphenyl)pyruvate + L-Glutamate (R00734, EC 2.6.1.1, 2.6.1.9). Catalysed by aspartate aminotransferase: aspC (EAL2_c17840), EAL2_c06640, EAL2_808p06950; histidinol-phosphate aminotransferase: hisC1 (EAL2_c19240), hisC2 (EAL2_808p04120), hisC1 (EAL2_808p03530); aspartate aminotransferase: yhdR (EAL2_808p04070).
3,4-Dihydroxy-L-phenylalanine => Dopamine. 3,4-Dihydroxy-L-phenylalanine <=> Dopamine + CO2 (R02080, EC 4.1.1.28). Catalysed by aromatic-L-amino-acid/L-tryptophan decarboxylase: ddc (EAL2_c17260).
L-Tyrosine => Tyramine. L-Tyrosine <=> Tyramine + CO2 (R00736, EC 4.1.1.28). Catalysed by aromatic-L-amino-acid/L-tryptophan decarboxylase: ddc.
3,4-Dihydroxyphenylethyleneglycol <=> 3,4-Dihydroxymandelaldehyde. 3,4-Dihydroxyphenylethyleneglycol + NAD+ <=> 3,4-Dihydroxymandelaldehyde + NADH + H+ (R04880, EC 1.1.1.1). Catalysed by acetaldehyde dehydrogenase / alcohol dehydrogenase: adhE (EAL2_c09080).
